Phytohormone action > gibberellin > modification and degradation > SAM-dependent carboxyl methyltransferase (GAMT)
Dioscorea dumetorum, MapMan bin assignment (PLAZA 5.0)

Identifier: 11.6.3.2
Parent bin: Phytohormone action > gibberellin > modification and degradation

Genes assigned to this bin (2):
- DDU272G0203
- DDU336G0027
